Organism: Rattus norvegicus (translated from human by orthology)
Evidence: text mining, prediction, high-throughput screens or automatic expansion of pathway diagrams; not curated as such by hand

Text-mined or predicted regulation:
1. Ppara (Peroxisome proliferator-activated receptor alpha) induces transcription of [this gene product] [GEREDB; PMID 17438340]
2. Transcription factors without a cited paper, each regulates transcription of [this gene product]: A0A8I5ZMQ8, Esr1, Foxa1, Gata3, Tfap2c [PAZAR, DoRothEA confidence D]; Hnf4a [HOCOMOCO, PAZAR, DoRothEA confidence C]; Srebf1 [ENCODE-proximal]

Target: Acot3
Identifier: A0A8I6A6H9